Path2Models BMID000000142359: N-Glycan biosynthesis
Organism: Fervidicoccus fontis (strain DSM 19380 / VKM B-2539 / Kam940)
3 reactions and 4 genes.
The model assigns no subsystems; reactions are grouped by the KEGG pathway of their KEGG reaction, so a group may be only a fragment of its pathway. Arrows are two-way because the pipeline did not curate directions.

1. R05976_c, EC 2.4.99.18
   Dolichyl diphosphate + MNXM9288 <=> Protein asparagine + MNXM9308  (intracellular)
   Genes: FFONT_RS00580

2. UDP-N-acetyl-D-glucosamine:dolichyl-phosphate N-acetyl-D-glucosamine phosphotransferase, EC 2.7.8.15
   UDP-N-acetyl-alpha-D-glucosamine(2-) + Dolichyl phosphate <=> UMP(2-) + N-Acetyl-D-glucosaminyldiphosphodolichol  (intracellular)
   Genes: FFONT_RS02035

3. GDPmannose:dolichyl-phosphate O-beta-D-mannosyltransferase, EC 2.4.1.83
   H(+) + GDP-alpha-D-mannose + Dolichyl phosphate <=> Dolichyl phosphate D-mannose + GDP(2-)  (intracellular)
   Genes: FFONT_RS01510 or FFONT_RS02605